Tetrahydrofolate interconversion in Afipia clevelandensis ATCC 49720

Class: One-carbon metabolism. Proteins placed by automatic annotation (unreviewed entries).

Member: glycine hydroxymethyltransferase (EC 2.1.2.1); D-alanine 2-hydroxymethyltransferase (EC 2.1.2.7). Genes: glyA (HMPREF9696_01241, K8P8A4)
  (6R)-5,10-methylene-5,6,7,8-tetrahydrofolate + glycine + H2O = (6S)-5,6,7,8-tetrahydrofolate + L-serine [RHEA:15481]
  (6R)-5,10-methylene-5,6,7,8-tetrahydrofolate + D-alanine + H2O = 2-methylserine + (6S)-5,6,7,8-tetrahydrofolate [RHEA:10064]
Member: methylenetetrahydrofolate reductase (NADH) (EC 1.5.1.54); methylenetetrahydrofolate reductase [NAD(P)H] (EC 1.5.1.20). Genes: HMPREF9696_03535 (K8P293)
  (6S)-5-methyl-5,6,7,8-tetrahydrofolate + NAD(+) = (6R)-5,10-methylene-5,6,7,8-tetrahydrofolate + NADH + H(+) [RHEA:19821]
Member: methenyltetrahydrofolate cyclohydrolase (EC 3.5.4.9); methylenetetrahydrofolate dehydrogenase (NADP(+)) (EC 1.5.1.5). Genes: folD (HMPREF9696_03107, K8NUI3)
  (6R)-5,10-methenyltetrahydrofolate + H2O = (6R)-10-formyltetrahydrofolate + H(+) [RHEA:23700]
  (6R)-5,10-methylene-5,6,7,8-tetrahydrofolate + NADP(+) = (6R)-5,10-methenyltetrahydrofolate + NADPH [RHEA:22812]
